Organism: Naja naja. Proteins placed by automatic annotation (unreviewed entries).

Sub-pathway: L-cysteine from L-homocysteine and L-serine
Step 1 of 2: cystathionine beta-synthase (EC 4.2.1.22). Genes: CBS (A0A8C6XT69), ENSNNAG00000012987.1 (A0A8C6XTG3)
  L-homocysteine + L-serine = L,L-cystathionine + H2O [RHEA:10112]
Step 2 of 2: cystathionine gamma-lyase (EC 4.4.1.1); homocysteine desulfhydrase (EC 4.4.1.2). Genes: CTH (A0A8C6X0Z9)
  L,L-cystathionine + H2O = 2-oxobutanoate + L-cysteine + NH4(+) [RHEA:14005]
  L-homocysteine + H2O = 2-oxobutanoate + hydrogen sulfide + NH4(+) + H(+) [RHEA:14501]
  L-homoserine = 2-oxobutanoate + NH4(+) [RHEA:24923]
  L-cysteine + H2O = hydrogen sulfide + pyruvate + NH4(+) + H(+) [RHEA:24931]
  L-selenocystathionine + H2O = L-selenocysteine + 2-oxobutanoate + NH4(+) [RHEA:31151]
Step 2 of 2: cystathionine gamma-lyase (EC 4.4.1.1); homocysteine desulfhydrase (EC 4.4.1.2). Genes: CTH (A0A8C6V9Q0)
  L,L-cystathionine + H2O = 2-oxobutanoate + L-cysteine + NH4(+) [RHEA:14005]
  L-homoserine = 2-oxobutanoate + NH4(+) [RHEA:24923]
  L-cysteine + H2O = hydrogen sulfide + pyruvate + NH4(+) + H(+) [RHEA:24931]
  L-homocysteine + H2O = 2-oxobutanoate + hydrogen sulfide + NH4(+) + H(+) [RHEA:14501]
  L-selenocystathionine + H2O = L-selenocysteine + 2-oxobutanoate + NH4(+) [RHEA:31151]

Pathway: L-cysteine biosynthesis (amino-acid biosynthesis) in Naja naja.
